Phosphonate and phosphinate metabolism - Lysinibacillus sphaericus
KEGG pathway lsp00440
Organism: Lysinibacillus sphaericus (Prokaryotes > Bacteria > Bacilli > Lysinibacillus)
Genes are placed on KEGG's reference pathway by orthology. The organism may not use every step.
Class: Metabolism > Metabolism of other amino acids

Reactions
Phosphonoacetaldehyde => Acetaldehyde. Phosphonoacetaldehyde + H2O <=> Acetaldehyde + Orthophosphate (R00747, EC 3.11.1.1). Catalysed by phosphonoacetaldehyde hydrolase: phnX (Bsph_1361).
2-Aminoethylphosphonate => Phosphonoacetaldehyde. 2-Aminoethylphosphonate + Pyruvate <=> Phosphonoacetaldehyde + L-Alanine (R04152, EC 2.6.1.37). Catalysed by 2-aminoethylphosphonate-pyruvate transaminase: Bsph_1360.
